MapMan bin: Chromatin organisation > nucleosome remodeling > SWI/SNF chromatin remodeling complexes > BAF-type modules
Species: Zea mays
Database: MapMan bin assignment (PLAZA 5.0)
Identifier: 12.4.1.2
Parent bin: Chromatin organisation > nucleosome remodeling > SWI/SNF chromatin remodeling complexes
Child terms with annotated genes: Chromatin organisation > nucleosome remodeling > SWI/SNF chromatin remodeling complexes > BAF-type modules > component AN3/GIF (1); Chromatin organisation > nucleosome remodeling > SWI/SNF chromatin remodeling complexes > BAF-type modules > component BRD (6); Chromatin organisation > nucleosome remodeling > SWI/SNF chromatin remodeling complexes > BAF-type modules > component BCL7B (2); Chromatin organisation > nucleosome remodeling > SWI/SNF chromatin remodeling complexes > BAF-type modules > component GLTSCR (3)

Chromatin organisation > nucleosome remodeling > SWI/SNF chromatin remodeling complexes > BAF-type modules > component AN3/GIF (1):
- LOC100101544 (growth-regulating-factor-inteacting factor1)

Chromatin organisation > nucleosome remodeling > SWI/SNF chromatin remodeling complexes > BAF-type modules > component BRD (6):
LOC103631596, LOC100273530, LOC103633143, LOC103649249, LOC100281438, LOC100272356

Chromatin organisation > nucleosome remodeling > SWI/SNF chromatin remodeling complexes > BAF-type modules > component BCL7B (2):
LOC100276726 LOC100273087

Chromatin organisation > nucleosome remodeling > SWI/SNF chromatin remodeling complexes > BAF-type modules > component GLTSCR (3):
LOC100276166, LOC100278266, LOC103646558
